7,8-dihydroneopterin triphosphate biosynthesis in Plasmodiophora brassicae

Class: Cofactor biosynthesis. Proteins placed by automatic annotation (unreviewed entries).

Other members. Genes: PBRA_001480 (A0A0G4IZC9)
